Clusters of the STRING functional association network
Organism: Aeromicrobium erythreum
Each line gives the genes, then the name.

ALX03548.1 (Glutamate--ammonia ligase); ALX03821.1 (Glutamate dehydrogenase); gltD (Glutamate synthase is composed of subunits alpha and beta); ALX05068.1 (Glutamate synthase); ALX05173.1 (Glutamine synthetase) -> Oxidoreductase activity, acting on the CH-NH2 group of donors, NAD or NADP as acceptor, and Ammonia ligase activity
ALX03650.1 (Gamma-glutamyltransferase); ALX03991.1 (Derived by automated computational analysis using gene prediction meth); ALX03993.1 (Carboxylate--amine ligase); pepA (Hypothetical protein); ALX05497.1 (Gamma-glutamyltransferase) -> Glutathione metabolism
ALX03326.1 (Ammonia channel protein); ALX03327.1 (Nitrogen regulatory protein P-II 1); ALX04510.1 (Ammonia channel protein); ALX04511.1 (Nitrogen regulatory protein P-II 1); glnD (Hypothetical protein) -> Nitrogen regulatory protein PII, and Ammonia transport
ALX03321.1 (Esterase); ALX03322.1 (Ethanolamine utilization protein); ALX03323.1 (Hypothetical protein); ALX03325.1 (Hypothetical protein); ALX03549.1 (Glutamine amidotransferase); ALX03550.1 (Protein glxC); ALX03551.1 (Glutamate synthase); ALX03552.1 (FAD-dependent oxidoreductase); ALX03553.1 (Allantoate amidohydrolase); ALX03554.1 (XRE family transcriptional regulator) -> Mixed, incl. Glutamate synthase activity, and Cupin domain
ALX03549.1 (Glutamine amidotransferase); ALX03550.1 (Protein glxC); ALX03551.1 (Glutamate synthase); ALX03552.1 (FAD-dependent oxidoreductase); ALX03554.1 (XRE family transcriptional regulator) -> Glutamate synthase activity, and Cupin domain
proC (Pyrroline-5-carboxylate reductase); ALX04191.1 (Amidase); ALX04192.1 (Nicotinate phosphoribosyltransferase); clpS (Clp protease ClpS); ALX04194.1 (Hypothetical protein); murI (Glutamate racemase); ALX04205.1 (Hypothetical protein); rph (Ribonuclease PH); ALX04207.1 (Purine NTP phosphatase); ALX04269.1 (Hypothetical protein); ALX04442.1 (ADP-ribose pyrophosphatase); nadA (Quinolinate synthetase); ALX04444.1 (L-aspartate oxidase); ALX04445.1 (Nicotinate-nucleotide pyrophosphorylase); ALX04446.1 (Cysteine desulfurase); ALX04447.1 (Cysteine desulfurase); mnmA (Thiouridylase); nadE (NAD+ synthetase); ALX05308.1 (Hypothetical protein); ALX05309.1 (Hypothetical protein); ALX05350.1 (Hypothetical protein); ALX05358.1 (Hypothetical protein); rsfS (Ribosomal maturation protein); nadD (Nicotinate-nucleotide adenylyltransferase); proA (Gamma-glutamyl phosphate reductase); proB (Gamma-glutamyl kinase); ALX05869.1 (Hypothetical protein); ALX05977.1 (Hypothetical protein); ALX05978.1 (ArsR family transcriptional regulator); pntB (Pyridine nucleotide transhydrogenase); ALX05980.1 (NAD(P) transhydrogenase subunit alpha); ALX05981.1 (Hypothetical protein); ermR (ErmR rRNA adenine N6-methyltransferase) -> Mixed, incl. Nicotinate and nicotinamide metabolism, and Proline biosynthesis
proC (Pyrroline-5-carboxylate reductase); ALX04269.1 (Hypothetical protein); ALX04442.1 (ADP-ribose pyrophosphatase); nadA (Quinolinate synthetase); ALX04444.1 (L-aspartate oxidase); ALX04445.1 (Nicotinate-nucleotide pyrophosphorylase); ALX04446.1 (Cysteine desulfurase); ALX04447.1 (Cysteine desulfurase); mnmA (Thiouridylase); nadE (NAD+ synthetase); ALX05308.1 (Hypothetical protein); ALX05309.1 (Hypothetical protein); ALX05350.1 (Hypothetical protein); ALX05358.1 (Hypothetical protein); rsfS (Ribosomal maturation protein); nadD (Nicotinate-nucleotide adenylyltransferase); proA (Gamma-glutamyl phosphate reductase); proB (Gamma-glutamyl kinase); ALX05869.1 (Hypothetical protein); ALX05977.1 (Hypothetical protein); ALX05978.1 (ArsR family transcriptional regulator); pntB (Pyridine nucleotide transhydrogenase); ALX05980.1 (NAD(P) transhydrogenase subunit alpha); ALX05981.1 (Hypothetical protein); ermR (ErmR rRNA adenine N6-methyltransferase) -> Mixed, incl. Nicotinate and nicotinamide metabolism, and Proline biosynthesis
proC (Pyrroline-5-carboxylate reductase); ALX04269.1 (Hypothetical protein); nadE (NAD+ synthetase); ALX05308.1 (Hypothetical protein); ALX05309.1 (Hypothetical protein); ALX05358.1 (Hypothetical protein); rsfS (Ribosomal maturation protein); nadD (Nicotinate-nucleotide adenylyltransferase); proA (Gamma-glutamyl phosphate reductase); proB (Gamma-glutamyl kinase); ALX05977.1 (Hypothetical protein); ALX05978.1 (ArsR family transcriptional regulator); pntB (Pyridine nucleotide transhydrogenase); ALX05980.1 (NAD(P) transhydrogenase subunit alpha); ALX05981.1 (Hypothetical protein); ermR (ErmR rRNA adenine N6-methyltransferase) -> Mixed, incl. Proline biosynthesis, and Nicotinate and nicotinamide metabolism
proC (Pyrroline-5-carboxylate reductase); ALX05358.1 (Hypothetical protein); rsfS (Ribosomal maturation protein); proA (Gamma-glutamyl phosphate reductase); proB (Gamma-glutamyl kinase) -> Proline biosynthesis, and Translation regulation
ALX04269.1 (Hypothetical protein); nadE (NAD+ synthetase); nadD (Nicotinate-nucleotide adenylyltransferase); pntB (Pyridine nucleotide transhydrogenase); ALX05980.1 (NAD(P) transhydrogenase subunit alpha) -> Nicotinate and nicotinamide metabolism
ALX04442.1 (ADP-ribose pyrophosphatase); nadA (Quinolinate synthetase); ALX04444.1 (L-aspartate oxidase); ALX04445.1 (Nicotinate-nucleotide pyrophosphorylase); ALX04446.1 (Cysteine desulfurase); ALX04447.1 (Cysteine desulfurase); mnmA (Thiouridylase) -> [2Fe-2S] cluster assembly, and NAD biosynthetic process
ALX04191.1 (Amidase); ALX04192.1 (Nicotinate phosphoribosyltransferase); clpS (Clp protease ClpS); ALX04194.1 (Hypothetical protein); murI (Glutamate racemase); ALX04205.1 (Hypothetical protein); rph (Ribonuclease PH); ALX04207.1 (Purine NTP phosphatase) -> Mixed, incl. Pyridine nucleotide biosynthetic process, and Chaperone binding
ALX03625.1 (Hypothetical protein); ALX03950.1 (Ferredoxin); ALX04497.1 (tRNA-dihydrouridine synthase); ALX04684.1 (Membrane protein); ALX05238.1 (Deoxyguanosinetriphosphate triphosphohydrolase); ALX05541.1 (Membrane protein); ALX05542.1 (Methyltransferase type 12); trmB (tRNA (guanine-N7)-methyltransferase); ALX05544.1 (Hypothetical protein); tsaD (O-sialoglycoprotein endopeptidase); ALX05615.1 (Glycerol acyltransferase); ALX05616.1 (Hypothetical protein); ALX05617.1 (Hypothetical protein); ALX05618.1 (Hypothetical protein); ALX05619.1 (Peptidase M22); ALX05621.1 (ATPase or kinase); ALX05633.1 (Hypothetical protein); truA (Pseudouridine synthase); ALX05635.1 (Hypothetical protein); ALX05636.1 (Hypothetical protein); ALX06112.1 (Hypothetical protein) -> Mixed, incl. tRNA modification, and 3Fe-4S
ALX03625.1 (Hypothetical protein); ALX03950.1 (Ferredoxin); ALX04497.1 (tRNA-dihydrouridine synthase); ALX05541.1 (Membrane protein); ALX05542.1 (Methyltransferase type 12); trmB (tRNA (guanine-N7)-methyltransferase); ALX05544.1 (Hypothetical protein); ALX05633.1 (Hypothetical protein); truA (Pseudouridine synthase); ALX05635.1 (Hypothetical protein); ALX05636.1 (Hypothetical protein); ALX06112.1 (Hypothetical protein) -> Mixed, incl. tRNA processing, and 3Fe-4S
ALX03625.1 (Hypothetical protein); ALX03950.1 (Ferredoxin); ALX04497.1 (tRNA-dihydrouridine synthase); ALX05541.1 (Membrane protein); ALX05542.1 (Methyltransferase type 12); trmB (tRNA (guanine-N7)-methyltransferase); ALX05544.1 (Hypothetical protein) -> Mixed, incl. 3Fe-4S, and Methyltransferase complex
ALX05633.1 (Hypothetical protein); truA (Pseudouridine synthase); ALX05635.1 (Hypothetical protein); ALX05636.1 (Hypothetical protein); ALX06112.1 (Hypothetical protein) -> Mixed, incl. tRNA pseudouridine synthesis, and Phosphatidic acid phosphatase type 2/haloperoxidase superfamily
tsaD (O-sialoglycoprotein endopeptidase); ALX05615.1 (Glycerol acyltransferase); ALX05616.1 (Hypothetical protein); ALX05617.1 (Hypothetical protein); ALX05618.1 (Hypothetical protein); ALX05619.1 (Peptidase M22); ALX05621.1 (ATPase or kinase) -> Mixed, incl. tRNA threonylcarbamoyladenosine modification, and SNARE associated Golgi protein
ALX04594.1 (Cell division protein FtsK); ALX04595.1 (Hypothetical protein); ALX04596.1 (CDP-diacylglycerol--glycerol-3-phosphate 3-phosphatidyltransferase); ALX04597.1 (Hypothetical protein); ALX04598.1 (DNA-binding protein); ALX04599.1 (Hypothetical protein); ALX04600.1 (Hypothetical protein); ALX04749.1 (CDP-diacylglycerol--glycerol-3-phosphate 3-phosphatidyltransferase); ALX04995.1 (CDP-alcohol phosphatidyltransferase); ALX04996.1 (HIT family hydrolase); ALX04997.1 (Hypothetical protein); thrS (threonine--tRNA ligase); ALX04999.1 (ATP-binding protein); ALX05000.1 (Amino acid transporter); ALX05001.1 (Hypothetical protein); ALX05002.1 (AsnC family transcriptional regulator) -> Mixed, incl. CDP-alcohol phosphatidyltransferase, and FtsK domain
ALX04749.1 (CDP-diacylglycerol--glycerol-3-phosphate 3-phosphatidyltransferase); ALX04995.1 (CDP-alcohol phosphatidyltransferase); ALX04996.1 (HIT family hydrolase); ALX04997.1 (Hypothetical protein); thrS (threonine--tRNA ligase) -> CDP-alcohol phosphatidyltransferase, and Threonyl/alanyl tRNA synthetase, SAD
ALX04594.1 (Cell division protein FtsK); ALX04595.1 (Hypothetical protein); ALX04596.1 (CDP-diacylglycerol--glycerol-3-phosphate 3-phosphatidyltransferase); ALX04597.1 (Hypothetical protein); ALX04598.1 (DNA-binding protein) -> Mixed, incl. FtsK domain, and CDP-diacylglycerol--glycerol-3-phosphate 3-phosphatidyltransferase
ALX03363.1 (Hypothetical protein); ALX03364.1 (Hypothetical protein); ALX03573.1 (Membrane protein); ALX04314.1 (Hypothetical protein); ALX04315.1 (Hypothetical protein); smc (Chromosome segregation protein SMC); ALX04804.1 (Dolichol-phosphate mannosyltransferase); lnt (Hypothetical protein); ALX04806.1 (Dipeptidase); ALX05069.1 (Membrane protein); lgt (Prolipoprotein diacylglyceryl transferase); ALX05097.1 (Pseudouridine synthase); lspA (Signal peptidase); ALX05099.1 (DNA-binding protein); ALX05245.1 (Methyltransferase); ALX05246.1 (ATP-dependent DNA helicase RecG); ALX05247.1 (Dak phosphatase); era (GTPase Era); ALX05291.1 (Cytidine deaminase); ALX05292.1 (Membrane protein); ybeY (Endoribonuclease YbeY); ALX05294.1 (Hypothetical protein); ALX05295.1 (Histidine triad (HIT) protein); ALX05298.1 (Hypothetical protein); ALX05299.1 (Hypothetical protein); ALX05312.1 (DegV domain-containing protein); ALX05314.1 (Acyl-phosphate glycerol 3-phosphate acyltransferase); ALX05417.1 (Pseudouridylate synthase); engA (GTP-binding protein Der); cmk (Cytidylate kinase); ALX05422.1 (MFS transporter); ALX05423.1 (Transcriptional regulator); ALX05424.1 (Hypothetical protein); ALX05425.1 (Hypothetical protein); ALX05426.1 (Chromosome partitioning ATPase); xerD (Recombinase XerD); ALX05428.1 (Hypothetical protein); ALX05430.1 (Hypothetical protein); ALX05431.1 (Hypothetical protein); ALX05432.1 (DNA recombination protein RecN); ppnK (Inorganic polyphosphate kinase); ALX05434.1 (Hypothetical protein); ALX05435.1 (Hypothetical protein); ALX05436.1 (Hypothetical protein); ALX05438.1 (Hypothetical protein); ALX05446.1 (Membrane protein); ALX05846.1 (Membrane protein); ALX05847.1 (Membrane protein) -> Mixed, incl. CNNM, transmembrane domain, and Ribosome biogenesis
ALX03363.1 (Hypothetical protein); ALX03364.1 (Hypothetical protein); ALX03573.1 (Membrane protein); smc (Chromosome segregation protein SMC); ALX05245.1 (Methyltransferase); ALX05246.1 (ATP-dependent DNA helicase RecG); ALX05247.1 (Dak phosphatase); era (GTPase Era); ALX05291.1 (Cytidine deaminase); ALX05292.1 (Membrane protein); ybeY (Endoribonuclease YbeY); ALX05294.1 (Hypothetical protein); ALX05295.1 (Histidine triad (HIT) protein); ALX05298.1 (Hypothetical protein); ALX05299.1 (Hypothetical protein); ALX05312.1 (DegV domain-containing protein); ALX05314.1 (Acyl-phosphate glycerol 3-phosphate acyltransferase); ALX05417.1 (Pseudouridylate synthase); engA (GTP-binding protein Der); cmk (Cytidylate kinase); ALX05422.1 (MFS transporter); ALX05423.1 (Transcriptional regulator); ALX05424.1 (Hypothetical protein); ALX05425.1 (Hypothetical protein); ALX05426.1 (Chromosome partitioning ATPase); xerD (Recombinase XerD); ALX05428.1 (Hypothetical protein); ALX05430.1 (Hypothetical protein); ALX05431.1 (Hypothetical protein); ALX05432.1 (DNA recombination protein RecN); ppnK (Inorganic polyphosphate kinase); ALX05434.1 (Hypothetical protein); ALX05435.1 (Hypothetical protein); ALX05436.1 (Hypothetical protein); ALX05438.1 (Hypothetical protein); ALX05446.1 (Membrane protein); ALX05846.1 (Membrane protein); ALX05847.1 (Membrane protein) -> Mixed, incl. CNNM, transmembrane domain, and Ribosome biogenesis
ALX03363.1 (Hypothetical protein); ALX03364.1 (Hypothetical protein); smc (Chromosome segregation protein SMC); ALX05245.1 (Methyltransferase); ALX05246.1 (ATP-dependent DNA helicase RecG); ALX05247.1 (Dak phosphatase); ALX05312.1 (DegV domain-containing protein); ALX05314.1 (Acyl-phosphate glycerol 3-phosphate acyltransferase); ALX05417.1 (Pseudouridylate synthase); engA (GTP-binding protein Der); cmk (Cytidylate kinase); ALX05422.1 (MFS transporter); ALX05423.1 (Transcriptional regulator); ALX05424.1 (Hypothetical protein); ALX05425.1 (Hypothetical protein); ALX05426.1 (Chromosome partitioning ATPase); xerD (Recombinase XerD); ALX05428.1 (Hypothetical protein); ALX05430.1 (Hypothetical protein); ALX05431.1 (Hypothetical protein); ALX05432.1 (DNA recombination protein RecN); ppnK (Inorganic polyphosphate kinase); ALX05434.1 (Hypothetical protein); ALX05435.1 (Hypothetical protein); ALX05436.1 (Hypothetical protein); ALX05438.1 (Hypothetical protein) -> Mostly uncharacterized, incl. Chromosome partition, and RecF/RecN/SMC, N-terminal
smc (Chromosome segregation protein SMC); engA (GTP-binding protein Der); cmk (Cytidylate kinase); ALX05422.1 (MFS transporter); ALX05423.1 (Transcriptional regulator); ALX05424.1 (Hypothetical protein); ALX05425.1 (Hypothetical protein); ALX05426.1 (Chromosome partitioning ATPase); xerD (Recombinase XerD); ALX05428.1 (Hypothetical protein); ALX05430.1 (Hypothetical protein); ALX05431.1 (Hypothetical protein); ALX05432.1 (DNA recombination protein RecN); ppnK (Inorganic polyphosphate kinase); ALX05434.1 (Hypothetical protein); ALX05435.1 (Hypothetical protein); ALX05436.1 (Hypothetical protein); ALX05438.1 (Hypothetical protein) -> Mixed, incl. Chromosome partition, and RecF/RecN/SMC, N-terminal
xerD (Recombinase XerD); ALX05428.1 (Hypothetical protein); ALX05430.1 (Hypothetical protein); ALX05431.1 (Hypothetical protein); ALX05432.1 (DNA recombination protein RecN); ppnK (Inorganic polyphosphate kinase); ALX05434.1 (Hypothetical protein); ALX05435.1 (Hypothetical protein); ALX05436.1 (Hypothetical protein); ALX05438.1 (Hypothetical protein) -> Mixed, incl. Host cell, and Outer membrane
ALX05432.1 (DNA recombination protein RecN); ppnK (Inorganic polyphosphate kinase); ALX05434.1 (Hypothetical protein); ALX05436.1 (Hypothetical protein); ALX05438.1 (Hypothetical protein) -> Mixed, incl. Host cell, and HAD-hyrolase-like
smc (Chromosome segregation protein SMC); engA (GTP-binding protein Der); cmk (Cytidylate kinase); ALX05422.1 (MFS transporter); ALX05423.1 (Transcriptional regulator); ALX05424.1 (Hypothetical protein) -> Mixed, incl. Chromosome partition, and AAA domain
ALX05245.1 (Methyltransferase); ALX05246.1 (ATP-dependent DNA helicase RecG); ALX05247.1 (Dak phosphatase); ALX05312.1 (DegV domain-containing protein); ALX05314.1 (Acyl-phosphate glycerol 3-phosphate acyltransferase) -> Alditol metabolic process, and ATP-dependent DNA helicase RecG/Transcription-repair-coupling factor
ALX03573.1 (Membrane protein); era (GTPase Era); ALX05291.1 (Cytidine deaminase); ALX05292.1 (Membrane protein); ybeY (Endoribonuclease YbeY); ALX05294.1 (Hypothetical protein); ALX05295.1 (Histidine triad (HIT) protein); ALX05298.1 (Hypothetical protein); ALX05299.1 (Hypothetical protein); ALX05446.1 (Membrane protein); ALX05846.1 (Membrane protein); ALX05847.1 (Membrane protein) -> Mixed, incl. CNNM, transmembrane domain, and Ribosome biogenesis
era (GTPase Era); ALX05291.1 (Cytidine deaminase); ALX05292.1 (Membrane protein); ybeY (Endoribonuclease YbeY); ALX05294.1 (Hypothetical protein) -> Ribosome biogenesis, and PhoH-like protein
rpsP (30S ribosomal protein S16); rplS (50S ribosomal protein L19); rpsB (30S ribosomal protein S2); rpsO (30S ribosomal protein S15); rplT (50S ribosomal protein L20); rpmA (50S ribosomal protein L27); rplU (50S ribosomal protein L21); rpsI (30S ribosomal protein S9); rplI (50S ribosomal protein L9); rpsR (30S ribosomal protein S18); rpsF (30S ribosomal protein S6) -> Ribosome
ALX04314.1 (Hypothetical protein); ALX04315.1 (Hypothetical protein); ALX04804.1 (Dolichol-phosphate mannosyltransferase); lnt (Hypothetical protein); ALX04806.1 (Dipeptidase); ALX05069.1 (Membrane protein); lgt (Prolipoprotein diacylglyceryl transferase); ALX05097.1 (Pseudouridine synthase); lspA (Signal peptidase); ALX05099.1 (DNA-binding protein) -> Mixed, incl. Mannosylation, and Lipoprotein metabolic process
ALX05069.1 (Membrane protein); lgt (Prolipoprotein diacylglyceryl transferase); ALX05097.1 (Pseudouridine synthase); lspA (Signal peptidase); ALX05099.1 (DNA-binding protein) -> Mixed, incl. Zinc finger, DksA/TraR C4-type conserved site, and RNA pseudouridylate synthase
ALX04314.1 (Hypothetical protein); ALX04315.1 (Hypothetical protein); ALX04804.1 (Dolichol-phosphate mannosyltransferase); lnt (Hypothetical protein); ALX04806.1 (Dipeptidase) -> Mannosylation, and Creatinase, N-terminal
rpsP (30S ribosomal protein S16); rpsB (30S ribosomal protein S2); rpsO (30S ribosomal protein S15); rpsI (30S ribosomal protein S9); rpsF (30S ribosomal protein S6) -> Small ribosomal subunit, and Ribosome
ALX03683.1 (Hypothetical protein); ALX03684.1 (Sulfurtransferase); ALX03685.1 (ABC transporter ATP-binding protein); ALX03686.1 (ABC transporter permease); ALX03687.1 (Hypothetical protein); ALX03922.1 (Prephenate dehydratase); aroA (3-phosphoshikimate 1-carboxyvinyltransferase); ALX04480.1 (2-epi-5-epi-valiolone synthase); ALX04481.1 (Hypothetical protein); ALX04482.1 (Hypothetical protein); ALX04483.1 (Hypothetical protein); ALX04951.1 (Glycine/betaine ABC transporter substrate-binding protein); ALX04952.1 (ABC transporter permease); ALX04953.1 (ABC transporter); ALX04954.1 (ABC transporter permease); nusB (Antitermination protein NusB); ALX04957.1 (X-Pro dipeptidase); aroB (3-dehydroquinate synthase); aroK (Shikimate kinase); aroC (Chorismate synthase); ALX04961.1 (Ligand-binding protein SH3); ALX04962.1 (Hypothetical protein); mltG (Hypothetical protein); ALX04964.1 (Holliday junction resolvase); ALX04966.1 (Hypothetical protein); ALX04967.1 (Hypothetical protein); ALX05124.1 (Phospho-2-dehydro-3-deoxyheptonate aldolase); ALX05421.1 (Hypothetical protein); ALX05713.1 (Chorismate mutase); aroQ (3-dehydroquinate dehydratase) -> Mixed, incl. Chorismate metabolic process, and Glycine betaine transport
ALX03922.1 (Prephenate dehydratase); aroA (3-phosphoshikimate 1-carboxyvinyltransferase); ALX04480.1 (2-epi-5-epi-valiolone synthase); ALX04481.1 (Hypothetical protein); ALX04482.1 (Hypothetical protein); ALX04483.1 (Hypothetical protein); nusB (Antitermination protein NusB); ALX04957.1 (X-Pro dipeptidase); aroB (3-dehydroquinate synthase); aroK (Shikimate kinase); aroC (Chorismate synthase); ALX04961.1 (Ligand-binding protein SH3); ALX04962.1 (Hypothetical protein); mltG (Hypothetical protein); ALX04964.1 (Holliday junction resolvase); ALX04966.1 (Hypothetical protein); ALX04967.1 (Hypothetical protein); ALX05124.1 (Phospho-2-dehydro-3-deoxyheptonate aldolase); ALX05421.1 (Hypothetical protein); ALX05713.1 (Chorismate mutase); aroQ (3-dehydroquinate dehydratase) -> Mixed, incl. Chorismate metabolic process, and Aromatic amino acid family biosynthetic process, prephenate pathway
ALX03922.1 (Prephenate dehydratase); aroA (3-phosphoshikimate 1-carboxyvinyltransferase); nusB (Antitermination protein NusB); ALX04957.1 (X-Pro dipeptidase); aroB (3-dehydroquinate synthase); aroK (Shikimate kinase); aroC (Chorismate synthase); ALX04961.1 (Ligand-binding protein SH3); ALX04962.1 (Hypothetical protein); ALX05124.1 (Phospho-2-dehydro-3-deoxyheptonate aldolase); ALX05421.1 (Hypothetical protein); ALX05713.1 (Chorismate mutase); aroQ (3-dehydroquinate dehydratase) -> Chorismate metabolic process, and Aromatic amino acid family biosynthetic process, prephenate pathway
aroA (3-phosphoshikimate 1-carboxyvinyltransferase); aroB (3-dehydroquinate synthase); aroK (Shikimate kinase); aroC (Chorismate synthase); ALX04962.1 (Hypothetical protein); aroQ (3-dehydroquinate dehydratase) -> Chorismate biosynthetic process
ALX03685.1 (ABC transporter ATP-binding protein); ALX03686.1 (ABC transporter permease); ALX03687.1 (Hypothetical protein); ALX04951.1 (Glycine/betaine ABC transporter substrate-binding protein); ALX04952.1 (ABC transporter permease); ALX04953.1 (ABC transporter); ALX04954.1 (ABC transporter permease) -> Mixed, incl. Glycine betaine transport, and ABC-type glycine betaine transport system, substrate-binding domain
